Minicystis-rosea (paromita98/RECONSTRUCTION-OF-GENOME-SCALE-METABOLIC-MODEL): phosalacine biosynthesis
Organism: Minicystis rosea
5 reactions and 1 gene.

- Phosphoenolpyruvate ⇌ 3-Phosphonopyruvate in the cytosol. Phosphoenolpyruvate 2,3-phosphonomutase (EC 5.4.2.9), no gene assigned.
- 2 H+ + 3-Phosphonopyruvate → CO2 + Phosphonoacetaldehyde in the cytosol. 3-phosphonopyruvate carboxy-lyase (EC 4.1.1.82), no gene assigned.
- H+ + Carboxyphosphonoenolpyruvate ⇌ CO2 + (Hydroxyphosphinyl)pyruvate in the cytosol. 1-Carboxyvinyl carboxyphosphonate phosphorylmutase (decarboxylating) (EC 2.7.8.23), encoded by NZ_CP016211_1_1549120_1548266.
- Carboxyphosphonopyruvate ⇌ CO2 + 2 H+ + (Hydroxyphosphinyl)pyruvate in the cytosol. carboxyphosphonopyruvate carboxy-lyase (EC 2.7.8.23), encoded by NZ_CP016211_1_1549120_1548266.
- 3 H+ + Carboxyphosphonoenolpyruvate ⇌ Carboxyphosphonopyruvate in the cytosol. 1-carboxyvinyl carboxyphosphonate phosphorylmutase (EC 2.7.8.23), encoded by NZ_CP016211_1_1549120_1548266.